Glycine biosynthesis in Bathymodiolus thermophilus thioautotrophic gill symbiont

Class: Amino-acid biosynthesis. Proteins placed by automatic annotation (unreviewed entries).

Sub-pathway: glycine from L-serine
Step 1 of 1: glycine hydroxymethyltransferase (EC 2.1.2.1). Genes: glyA (THERMOS_1779, A0A3G3ILB9)
  (6R)-5,10-methylene-5,6,7,8-tetrahydrofolate + glycine + H2O = (6S)-5,6,7,8-tetrahydrofolate + L-serine [RHEA:15481]
